Organism: Saccharopolyspora terrae. Proteins placed by automatic annotation (unreviewed entries).

Sub-pathway: succinyl-CoA from propanoyl-CoA
Step 3 of 3: methylmalonyl-CoA mutase (EC 5.4.99.2). Genes: mutA (E1181_28070, A0A4R4V9N7)
  (R)-methylmalonyl-CoA = succinyl-CoA [RHEA:22888]

Pathway: propanoyl-CoA degradation (metabolic intermediate metabolism) in Saccharopolyspora terrae.
